Vesicle trafficking > endocytic trafficking > Retromer-mediated protein recycling > regulatory factor (SNX1)
Physcomitrium patens, MapMan bin assignment (PLAZA 5.0)

Identifier: 22.4.2.2
Parent bin: Vesicle trafficking > endocytic trafficking > Retromer-mediated protein recycling

Genes assigned to this bin (1):
- LOC112281723 (sorting nexin 1)
